A KEGG organism pathway
Organism: Streptomyces akebiae (Prokaryotes > Bacteria > Actinomycetota > Streptomyces)
Derived from the reference map by orthology, which does not show that the pathway is active here.

Reactions:
- Pretetramid => 6-Methylpretetramide. S-Adenosyl-L-methionine + Pretetramid <=> S-Adenosyl-L-homocysteine + 6-Methylpretetramide (R09189, EC 2.1.1.-). Catalysed by C-methyltransferase: K1J60_20795.
- 7,9,12-Octaketide intermediate 3 => Octaketide bicyclic intermediate. 7,9,12-Octaketide intermediate 3 <=> Octaketide bicyclic intermediate + H2O (R09305, EC 4.-.-.-). Catalysed by cyclase: K1J60_35815.

The pathway described above: Biosynthesis of type II polyketide products - Streptomyces akebiae
KEGG pathway sakb01057
Class: Metabolism > Metabolism of terpenoids and polyketides
